Non-small cell lung cancer - Pan paniscus (bonobo)
KEGG pathway pps05223
Organism: Pan paniscus (bonobo) (Eukaryotes > Animals > Mammals > Primates)
Derived from the reference map by orthology, which does not show that the pathway is active here.
Class: Human Diseases > Cancer: specific types

Lung cancer is a leading cause of cancer death among men and women in industrialized countries. Non-small-cell lung cancer (NSCLC) accounts for approximately 85% of lung cancer and represents a heterogeneous group of cancers, consisting mainly of squamous cell (SCC), adeno (AC) and large-cell carcinoma. Molecular mechanisms altered in NSCLC include activation of oncogenes, such as K-RAS, EGFR and EML4-ALK, and inactivation of tumorsuppressor genes, such as p53, p16INK4a, RAR-beta, and RASSF1. Point mutations within the K-RAS gene inactivate GTPase activity and the p21-RAS protein continuously transmits growth signals to the nucleus. Mutations or overexpression of EGFR leads to a proliferative advantage. EML4-ALK fusion leads to constitutive ALK activation, which causes cell proliferation, invasion, and inhibition of apoptosis. Inactivating mutation of p53 can lead to more rapid proliferation and reduced apoptosis. The protein encoded by the p16INK4a inhibits formation of CDK-cyclin-D complexes by competitive binding of CDK4 and CDK6. Loss of p16INK4a expression is a common feature of NSCLC. RAR-beta is a nuclear receptor that bears vitamin-A-dependent transcriptional activity. RASSF1A is able to form heterodimers with Nore-1, an RAS effector.Therefore loss of RASSF1A might shift the balance of RAS activity towards a growth-promoting effect.

## Interactions and regulation (reference wiring, genes placed by orthology)
Retinoate/9-cis-Retinoic acid has lost its interaction with the complex of RARB + RXRA/RXRB/RXRG.
The complex of RASSF1 + RASSF5 has lost its interaction with STK4.
CDKN2A has lost its interaction with the complex of CDK4/CDK6 + CCND1.
The complex of CDK4/CDK6 + CCND1 phosphorylates RB1.
KRAS activates RASSF1, PIK3CD group (PIK3CD, PIK3CB, PIK3CA, PIK3R2, PIK3R3, PIK3R1) and BRAF/RAF1/ARAF.
RASSF1 binds RASSF5.
RASSF1 has lost its interaction with CCND1.
PIK3CD group activates Phosphatidylinositol-3,4,5-trisphosphate.
Phosphatidylinositol-3,4,5-trisphosphate activates AKT3/AKT1/AKT2 and PDPK1/100971139 [PDPK1].
PDPK1/100971139 [PDPK1] activates AKT3/AKT1/AKT2 by phosphorylation.
AKT3/AKT1/AKT2 inhibits BAD, CASP9 and FOXO3 by phosphorylation.
BRAF/RAF1/ARAF activates MAP2K1/MAP2K2/100988437 [MAP2K2] by phosphorylation.
MAP2K1/MAP2K2/100988437 [MAP2K2] activates MAPK3/MAPK1 by phosphorylation.
MAPK3/MAPK1 induces expression of CCND1.
E2F1/E2F2/E2F3 dissociates from RB1.
EGF activates EGFR and ERBB2.
ERBB2 activates GRB2 and PIK3CD/PIK3CB/PIK3CA.
ERBB2 activates PLCG1/PLCG2 by phosphorylation.
GRB2 activates SOS1/SOS2.
SOS1/SOS2 activates HRAS/KRAS/NRAS.
HRAS/KRAS/NRAS activates BRAF/RAF1/ARAF.
PLCG1/PLCG2 activates Calcium cation and Diacylglycerol.
Diacylglycerol activates PRKCA/PRKCB/PRKCG.
PRKCA/PRKCB/PRKCG activates BRAF/RAF1/ARAF.
Calcium cation activates PRKCA/PRKCB/PRKCG.
PIK3CD/PIK3CB/PIK3CA activates Phosphatidylinositol-3,4,5-trisphosphate.
EGFR activates GRB2 and PIK3CD/PIK3CB/PIK3CA.
EGFR activates PLCG1/PLCG2 by phosphorylation.
TGFA activates EGFR and ERBB2.
HGF activates MET.
MET activates GRB2 and PIK3CD/PIK3CB/PIK3CA.
TP53 has lost its interaction with CDKN1A, GADD45B/GADD45A/GADD45G, BAX, BAK1/100992204 [BAK], DDB2 and POLK.
EML4/ALK activates PIK3CD/PIK3CB/PIK3CA and JAK3.
EML4/ALK indirectly activates HRAS/KRAS/NRAS.
JAK3 activates STAT3/STAT5A/100989105 [STAT5B] by phosphorylation.
KIF5C group (KIF5C, KIF5A, KIF5B, RET) is linked to HRAS/KRAS/NRAS (relation type not given).

## Genes
PIK3CD (100989732): phosphatidylinositol 4,5-bisphosphate 3-kinase catalytic subunit delta isoform isoform X1 [K00922; EC 2.7.1.153]
PIK3CB (100990108): phosphatidylinositol 4,5-bisphosphate 3-kinase catalytic subunit beta isoform isoform X1 [K00922; EC 2.7.1.153]
PIK3CA (100990828): phosphatidylinositol 4,5-bisphosphate 3-kinase catalytic subunit alpha isoform [K00922; EC 2.7.1.153]
PLCG1 (100995010): 1-phosphatidylinositol 4,5-bisphosphate phosphodiesterase gamma-1 isoform X3 [K01116; EC 3.1.4.11]
FHIT (100985630): bis(5'-adenosyl)-triphosphatase [K01522; EC 3.6.1.29]
CDK4 (100976294): cyclin-dependent kinase 4 isoform X2 [K02089; EC 2.7.11.22]
CDK6 (100981258): cyclin-dependent kinase 6 isoform X1 [K02091; EC 2.7.11.22]
BAD (100988665): bcl2-associated agonist of cell death [K02158]
BAX (100991820): apoptosis regulator BAX isoform X3 [K02159]
PIK3R2 (100969981): phosphatidylinositol 3-kinase regulatory subunit beta [K02649]
PIK3R3 (100986080): phosphatidylinositol 3-kinase regulatory subunit gamma isoform X2 [K02649]
PIK3R1 (100994315): phosphatidylinositol 3-kinase regulatory subunit alpha isoform X1 [K02649]
PRKCA (100967981): protein kinase C alpha type [K02677; EC 2.7.11.13]
HRAS (100993386): GTPase HRas isoform X1 [K02833]
SOS1 (100972953): son of sevenless homolog 1 isoform X1 [K03099]
SOS2 (100980038): LOW QUALITY PROTEIN: son of sevenless homolog 2 [K03099]
POLK (100989542): DNA polymerase kappa isoform X1 [K03511; EC 2.7.7.7]
EGF (100975632): pro-epidermal growth factor [K04357]
EGFR (100974885): epidermal growth factor receptor isoform X1 [K04361; EC 2.7.10.1]
GRB2 (100993451): growth factor receptor-bound protein 2 [K04364]
BRAF (100971666): serine/threonine-protein kinase B-raf isoform X1 [K04365; EC 2.7.11.1]
RAF1 (100972902): RAF proto-oncogene serine/threonine-protein kinase isoform X1 [K04366; EC 2.7.11.1]
MAP2K1 (100988422): dual specificity mitogen-activated protein kinase kinase 1 [K04368; EC 2.7.12.2]
MAP2K2 (100977025): dual specificity mitogen-activated protein kinase kinase 2 isoform X3 [K04369; EC 2.7.12.2]
100988437: dual specificity mitogen-activated protein kinase kinase 2-like [K04369; EC 2.7.12.2]
MAPK3 (100979542): mitogen-activated protein kinase 3 isoform X1 [K04371; EC 2.7.11.24]
MAPK1 (100995567): mitogen-activated protein kinase 1 [K04371; EC 2.7.11.24]
CASP9 (100992567): caspase-9 isoform X1 [K04399; EC 3.4.22.62]
GADD45B (100982764): growth arrest and DNA damage-inducible protein GADD45 beta isoform X2 [K04402]
GADD45A (100990548): growth arrest and DNA damage-inducible protein GADD45 alpha [K04402]
GADD45G (100992917): growth arrest and DNA damage-inducible protein GADD45 gamma [K04402]
STK4 (100983482): serine/threonine-protein kinase 4 [K04411]
TP53 (100973941): cellular tumor antigen p53 isoform X2 [K04451]
AKT3 (100969217): RAC-gamma serine/threonine-protein kinase isoform X3 [K04456; EC 2.7.11.1]
AKT1 (100969444): RAC-alpha serine/threonine-protein kinase [K04456; EC 2.7.11.1]
AKT2 (100991804): RAC-beta serine/threonine-protein kinase isoform X1 [K04456; EC 2.7.11.1]
CCND1 (100995605): G1/S-specific cyclin-D1 isoform X2 [K04503]
STAT3 (100987766): signal transducer and activator of transcription 3 isoform X7 [K04692]
ERBB2 (100977227): receptor tyrosine-protein kinase erbB-2 isoform X1 [K05083; EC 2.7.10.1]
MET (100991777): hepatocyte growth factor receptor isoform X1 [K05099; EC 2.7.10.1]
ALK (100981152): ALK tyrosine kinase receptor [K05119; EC 2.7.10.1]
RET (100994039): proto-oncogene tyrosine-protein kinase receptor Ret isoform X1 [K05126; EC 2.7.10.1]
HGF (100983117): hepatocyte growth factor isoform X1 [K05460]
PLCG2 (100984694): 1-phosphatidylinositol 4,5-bisphosphate phosphodiesterase gamma-2 isoform X1 [K05859; EC 3.1.4.11]
100971139: LOW QUALITY PROTEIN: putative 3-phosphoinositide-dependent protein kinase 2 [K06276; EC 2.7.11.1]
PDPK1 (100981220): 3-phosphoinositide-dependent protein kinase 1 isoform X1 [K06276; EC 2.7.11.1]
RB1 (100973837): retinoblastoma-associated protein isoform X1 [K06618]
E2F3 (100986032): transcription factor E2F3 isoform X1 [K06620]
CDKN2A (100975637): cyclin-dependent kinase inhibitor 2A isoform X1 [K06621]
CDKN1A (100977916): cyclin-dependent kinase inhibitor 1 [K06625]
KRAS (100990801): GTPase KRas isoform X1 [K07827]
NRAS (100970465): GTPase NRas isoform X2 [K07828]
RASSF5 (100991990): ras association domain-containing protein 5 isoform X1 [K08015]
RXRA (100989625): retinoic acid receptor RXR-alpha isoform X2 [K08524]
RXRB (100992933): retinoic acid receptor RXR-beta isoform X2 [K08525]
RXRG (100992346): retinoic acid receptor RXR-gamma isoform X1 [K08526]
RARB (100992361): retinoic acid receptor beta isoform X2 [K08528]
TGFA (100973153): protransforming growth factor alpha isoform X3 [K08774]
ARAF (100990590): serine/threonine-protein kinase A-Raf isoform X1 [K08845; EC 2.7.11.1]
E2F2 (100984393): transcription factor E2F2 [K09389]
FOXO3 (100976373): forkhead box protein O3 [K09408]
RASSF1 (100975339): ras association domain-containing protein 1 isoform X1 [K09850]
DDB2 (100972583): DNA damage-binding protein 2 isoform X3 [K10140]
KIF5C (100976454): kinesin heavy chain [K10396; EC 5.6.1.3]
KIF5A (100978963): kinesin heavy chain [K10396; EC 5.6.1.3]
KIF5B (100995511): kinesin-1 heavy chain [K10396; EC 5.6.1.3]
JAK3 (100972035): tyrosine-protein kinase JAK3 isoform X2 [K11218; EC 2.7.10.2]
STAT5A (100988550): signal transducer and activator of transcription 5A isoform X1 [K11223]
100989105: signal transducer and activator of transcription 5B isoform X1 [K11224]
BAK1 (100983246): bcl-2 homologous antagonist/killer isoform X1 [K14021]
100992204: bcl-2 homologous antagonist/killer-like [K14021]
EML4 (100968189): echinoderm microtubule-associated protein-like 4 isoform X2 [K15420]
E2F1 (100983073): transcription factor E2F1 isoform X1 [K17454]
PRKCB (100970296): protein kinase C beta type isoform X1 [K19662; EC 2.7.11.13]
PRKCG (100990245): protein kinase C gamma type [K19663; EC 2.7.11.13]
